EMBL GEMs Lacinutrix jangbogonensis PAMC 27137: Anaplerotic Reactions
Organism: Lacinutrix jangbogonensis PAMC 27137
5 reactions and 7 genes.
The model file names no subsystems; reactions are grouped by the subsystem or pathway that their identifiers have in BiGG, VMH, KEGG or MetaCyc, so a group may be only a fragment of its pathway.

- L-Malate + NADP+ => CO2 + NADPH + Pyruvate in the cytosol. Malic enzyme (NADP) (EC 1.1.1.40), encoded by WP_034061157.1.
- H2O + Diphosphate => H+ + 2 Phosphate in the cytosol. Inorganic diphosphatase (EC 3.6.1.1), encoded by WP_034058346.1 or WP_034062117.1 or WP_034062337.1.
- H2O + Inorganic triphosphate => H+ + Phosphate + Diphosphate in the cytosol. Inorganic triphosphatase (EC 3.6.1.25), encoded by WP_034058346.1 or WP_034062337.1.
- CO2 + H2O + Phosphoenolpyruvate => H+ + Oxaloacetate + Phosphate in the cytosol. Phosphoenolpyruvate carboxylase (EC 4.1.1.31), encoded by WP_034062377.1.
- ATP + Oxaloacetate => ADP + CO2 + Phosphoenolpyruvate in the cytosol. Phosphoenolpyruvate carboxykinase (EC 4.1.1.49), encoded by WP_034059252.1 or WP_034062617.1.